Type VI secretion system in Naasia aerilata NBRC 108725

Genome GCF_030296595.1 (Actinomycetota); 1 of 25 orthologous groups present.

- Fha1, Type VI secretion system component, contains N-terminal FHA domain (COG3456): QUE51_RS00415 (WP_286277658.1, 181 aa)
Not found in this genome: TssA (COG3515), TssB (COG3516), TssC (COG3517), TssD (COG3157), TssE (COG3518), TssF (COG3519), TssG (COG3520), TssI (COG3501), TssJ (COG3521), TssK (COG3522), TssL (COG3455), TssM (COG3523), TssN (COG6047), TssO (COG6048), PAAR (COG4104), TagF (COG3913), TagJ (COG4455), TagO (COG6040), Tai4 (COG6045), Tsi6 (COG6042), Tsi6 (COG6043), TsiV (COG6046), Tae4 (COG6044), VasL (COG6041)
